CTP biosynthesis via de novo pathway in Ursus americanus

Class: Pyrimidine metabolism. Proteins placed by automatic annotation (unreviewed entries).

Sub-pathway: CTP from UDP
Step 2 of 2: CTP synthase (glutamine hydrolyzing) (EC 6.3.4.2). Genes: CTPS2 (A0A452QUS8), CTPS1 (A0A452SD06)
  UTP + L-glutamine + ATP + H2O = CTP + L-glutamate + ADP + phosphate + 2 H(+) [RHEA:26426]
